Organism: Affinirhizobium straminoryzae. Proteins placed by automatic annotation (unreviewed entries).

Sub-pathway: malonyl-CoA from acetyl-CoA
Step 1 of 1: biotin carboxylase (EC 6.3.4.14). Genes: accC (FNA46_00340, A0A549TIV3)
  N(6)-biotinyl-L-lysyl-[protein] + hydrogencarbonate + ATP = N(6)-carboxybiotinyl-L-lysyl-[protein] + ADP + phosphate + H(+) [RHEA:13501]
Step 1 of 1: acetyl-CoA carboxytransferase (EC 2.1.3.15). Genes: accA (FNA46_20810, A0A549SZS0), accD (FNA46_11025, A0A549TAT5)
  N(6)-carboxybiotinyl-L-lysyl-[protein] + acetyl-CoA = N(6)-biotinyl-L-lysyl-[protein] + malonyl-CoA [RHEA:54728]

Pathway: malonyl-CoA biosynthesis (lipid metabolism) in Affinirhizobium straminoryzae.
